A KEGG organism pathway
Organism: Papilio machaon (common yellow swallowtail) (Eukaryotes > Animals > Insects > Lepidoptera)
Derived from the reference map by orthology, which does not show that the pathway is active here.

Genes:
* 106717897: polyubiquitin-B-like [K08770]
* RpL40 (106714070): ubiquitin-60S ribosomal protein L40 [K02927]
* RpS27A (106714633): ubiquitin-40S ribosomal protein S27a [K02977]
* Uba1 (106710386): ubiquitin-like modifier-activating enzyme 1 isoform X1 [K03178; EC 6.2.1.45]
* Aos1 (106716813): SUMO-activating enzyme subunit 1 [K10684; EC 6.2.1.45]
* Uba2 (106713717): SUMO-activating enzyme subunit 2 [K10685; EC 6.2.1.45]
* Uba3 (106718095): NEDD8-activating enzyme E1 catalytic subunit [K10686; EC 6.2.1.64]
* Ubc6 (106715432): ubiquitin-conjugating enzyme E2-17 kDa [K10573; EC 2.3.2.23]
* vih (106716436): ubiquitin-conjugating enzyme E2 [K06688; EC 2.3.2.23]

The pathway described above: Ubiquitin mediated proteolysis - Papilio machaon (common yellow swallowtail)
KEGG pathway pmac04120
Class: Genetic Information Processing > Folding, sorting and degradation

Protein ubiquitination plays an important role in eukaryotic cellular processes. It mainly functions as a signal for 26S proteasome dependent protein degradation. The addition of ubiquitin to proteins being degraded is performed by a reaction cascade consisting of three enzymes, named E1 (ubiquitin activating enzyme), E2 (ubiquitin conjugating enzyme), and E3 (ubiquitin ligase). Each E3 has specificity to its substrate, or proteins to be targeted by ubiquitination. Many E3s are discovered in eukaryotes and they are classified into four types: HECT type, U-box type, single RING-finger type, and multi-subunit RING-finger type. Multi-subunit RING-finger E3s are exemplified by cullin-Rbx E3s and APC/C. They consist of a RING-finger-containing subunit (RBX1 or RBX2) that functions to bind E2s, a scaffold-like cullin molecule, adaptor proteins, and a target recognizing subunit that binds substrates.

Related pathways:
* Proteasome
